Pentose phosphate pathway - Candidatus Saccharimonas aalborgensis
KEGG pathway saal00030
Organism: Candidatus Saccharimonas aalborgensis (Prokaryotes > Bacteria > Bacteria incertae sedis > Saccharimonas)
Projected from a reference pathway through KEGG orthologs, so not all of it need apply to this organism.
Class: Metabolism > Carbohydrate metabolism

The pentose phosphate pathway is a process of glucose turnover that produces NADPH as reducing equivalents and pentoses as essential parts of nucleotides. There are two different phases in the pathway. One is irreversible oxidative phase in which glucose-6P is converted to ribulose-5P by oxidative decarboxylation, and NADPH is generated. The other is reversible non-oxidative phase in which phosphorylated sugars are interconverted to generate xylulose-5P, ribulose-5P, and ribose-5P. Phosphoribosyl pyrophosphate (PRPP) formed from ribose-5P is an activated compound used in the biosynthesis of histidine and purine/pyrimidine nucleotides. This pathway map also shows the Entner-Doudoroff pathway where 6-P-gluconate is dehydrated and then cleaved into pyruvate and glyceraldehyde-3P.

Pentose phosphate pathway (Pentose phosphate cycle) (module M00004, partly present)
Step 1: beta-D-Glucose 6-phosphate => D-Glucono-1,5-lactone 6-phosphate. beta-D-Glucose 6-phosphate + NADP+ <=> D-Glucono-1,5-lactone 6-phosphate + NADPH + H+ (R02736, EC 1.1.1.363, 1.1.1.49). Catalysed by glucose-6-phosphate 1-dehydrogenase: zwf (L336_0844). Alternatively: beta-D-Glucose 6-phosphate + NAD+ <=> D-Glucono-1,5-lactone 6-phosphate + NADH + H+ (R10907, EC 1.1.1.363). Catalysed by glucose-6-phosphate 1-dehydrogenase: zwf.
Step 2: D-Glucono-1,5-lactone 6-phosphate => 6-Phospho-D-gluconate. Reaction R02035. No gene is listed for this step.
Step 3: 6-Phospho-D-gluconate => D-Ribulose 5-phosphate. 6-Phospho-D-gluconate + NADP+ <=> D-Ribulose 5-phosphate + CO2 + NADPH + H+ (R01528, EC 1.1.1.44). Catalysed by 6-phosphogluconate dehydrogenase: gnd (L336_0845). Alternatively: 6-Phospho-D-gluconate + NAD+ <=> D-Ribulose 5-phosphate + CO2 + NADH + H+ (R10221, EC 1.1.1.343). Catalysed by 6-phosphogluconate dehydrogenase: gnd.
Step 4: D-Ribulose 5-phosphate <=> D-Xylulose 5-phosphate (R01529, EC 5.1.3.1). Catalysed by ribulose-phosphate 3-epimerase: rpe (L336_0090).
Step 5: From the product of step 3: D-Ribulose 5-phosphate <=> D-Ribose 5-phosphate. D-Ribose 5-phosphate <=> D-Ribulose 5-phosphate (R01056, EC 5.3.1.6). Catalysed by ribose 5-phosphate isomerase B: rpiB (L336_0091).
Step 6: D-Ribose 5-phosphate + D-Xylulose 5-phosphate <=> Sedoheptulose 7-phosphate + D-Glyceraldehyde 3-phosphate. Sedoheptulose 7-phosphate + D-Glyceraldehyde 3-phosphate <=> D-Ribose 5-phosphate + D-Xylulose 5-phosphate (R01641, EC 2.2.1.1). Catalysed by transketolase: tktA (L336_0087), tktB (L336_0089).
Step 7: Sedoheptulose 7-phosphate + D-Glyceraldehyde 3-phosphate <=> D-Erythrose 4-phosphate + D-Fructose 6-phosphate. Reaction R08575. No gene is listed for this step.
Step 8: D-Erythrose 4-phosphate + D-Xylulose 5-phosphate <=> D-Fructose 6-phosphate + D-Glyceraldehyde 3-phosphate. D-Fructose 6-phosphate + D-Glyceraldehyde 3-phosphate <=> D-Erythrose 4-phosphate + D-Xylulose 5-phosphate (R01067, EC 2.2.1.1). Catalysed by transketolase: tktA, tktB.
Step 9: D-Fructose 6-phosphate <=> alpha-D-Glucose 6-phosphate. alpha-D-Glucose 6-phosphate <=> D-Fructose 6-phosphate (R13199, EC 5.3.1.9). Catalysed by glucose/mannose-6-phosphate isomerase: pgi (L336_0563).
Step 10: alpha-D-Glucose 6-phosphate <=> beta-D-Glucose 6-phosphate (R02739, EC 5.3.1.9). Catalysed by glucose/mannose-6-phosphate isomerase: pgi.

Further reactions
* D-Fructose 1,6-bisphosphate <=> D-Glyceraldehyde 3-phosphate. D-Fructose 1,6-bisphosphate <=> Glycerone phosphate + D-Glyceraldehyde 3-phosphate (R01068, EC 4.1.2.13). Catalysed by fructose-bisphosphate aldolase, class II: fba (L336_0085).
* D-Xylulose 5-phosphate => D-Glyceraldehyde 3-phosphate. D-Xylulose 5-phosphate + Orthophosphate <=> Acetyl phosphate + D-Glyceraldehyde 3-phosphate + H2O (R01621, EC 4.1.2.9). Catalysed by xylulose-5-phosphate/fructose-6-phosphate phosphoketolase: ptk (L336_0913).
* alpha-D-Glucose 6-phosphate <=> beta-D-Fructose 6-phosphate (R02740, EC 5.3.1.9). Catalysed by glucose/mannose-6-phosphate isomerase: pgi.
